Organism: Anopheles stephensi. Proteins placed by automatic annotation (unreviewed entries).

Sub-pathway: D-glucuronate from myo-inositol
Step 1 of 1: inositol oxygenase (EC 1.13.99.1). Genes: ASTEI08206 (A0A182YIC0)
  myo-inositol + O2 = D-glucuronate + H2O + H(+) [RHEA:23696]

Pathway: myo-inositol degradation into D-glucuronate (polyol metabolism) in Anopheles stephensi.
